Proteasome - Mirounga angustirostris (Northern elephant seal)
KEGG pathway mano03050
Organism: Mirounga angustirostris (Northern elephant seal) (Eukaryotes > Animals > Mammals > Carnivora)
Projected from a reference pathway through KEGG orthologs, so not all of it need apply to this organism.
Only part of this genome's gene assignments is listed here.
Class: Genetic Information Processing > Folding, sorting and degradation

[Genes]
123840776: proteasome subunit alpha type-1-like [K02725; EC 3.4.25.1]
123848969: proteasome subunit alpha type-1-like [K02725; EC 3.4.25.1]
123835468: 20S proteasome subunit alpha 2 [K02726; EC 3.4.25.1]
PSMA2 (123835728): 20S proteasome subunit alpha 2 [K02726; EC 3.4.25.1]
PSMA3 (123861638): 20S proteasome subunit alpha 7 [K02727; EC 3.4.25.1]
PSMA4 (123860806): 20S proteasome subunit alpha 3 [K02728; EC 3.4.25.1]
123862998: 20S proteasome subunit alpha 3 [K02728; EC 3.4.25.1]
PSMA5 (123859296): 20S proteasome subunit alpha 5 [K02729; EC 3.4.25.1]
123854200: 20S proteasome subunit alpha 1 [K02730; EC 3.4.25.1]
PSMA6 (123861525): 20S proteasome subunit alpha 1 [K02730; EC 3.4.25.1]
PSMA7 (123851946): 20S proteasome subunit alpha 4 [K02731; EC 3.4.25.1]
PSMA8 (123852683): 20S proteasome subunit alpha 4 [K02731; EC 3.4.25.1]
PSMB1 (123836846): 20S proteasome subunit beta 6 [K02732; EC 3.4.25.1]
PSMB2 (123859804): 20S proteasome subunit beta 4 [K02734; EC 3.4.25.1]
PSMB3 (123854056): 20S proteasome subunit beta 3 [K02735; EC 3.4.25.1]
PSMB4 (123859112): 20S proteasome subunit beta 7 [K02736; EC 3.4.25.1]
PSMB5 (123861438): 20S proteasome subunit beta 5 [K02737; EC 3.4.25.1]
PSMB6 (123854621): 20S proteasome subunit beta 1 [K02738; EC 3.4.25.1]
PSMD2 (123863559): 26S proteasome regulatory subunit N1 [K03028]
123858332: 26S proteasome regulatory subunit N10 [K03029]
PSMD4 (123859119): 26S proteasome regulatory subunit N10 [K03029]
PSMD14 (123839364): 26S proteasome regulatory subunit N11 [K03030]
PSMD8 (123855623): 26S proteasome regulatory subunit N12 [K03031]
PSMD1 (123838750): 26S proteasome regulatory subunit N2 [K03032]
PSMD3 (123854031): 26S proteasome regulatory subunit N3 [K03033]
PSMD12 (123859062): 26S proteasome regulatory subunit N5 [K03035]
PSMD11 (123854273): 26S proteasome regulatory subunit N6 [K03036]
PSMD6 (123833661): 26S proteasome regulatory subunit N7 [K03037]
PSMD7 (123840360): 26S proteasome regulatory subunit N8 [K03038]
PSMD13 (123856799): 26S proteasome regulatory subunit N9 [K03039]
123834690: LOW QUALITY PROTEIN: 26S proteasome regulatory subunit 7-like [K03061]
PSMC2 (123835659): 26S proteasome regulatory subunit 7 [K03061]
123858208: 26S proteasome regulatory subunit T4 [K03064]
PSMC6 (123861597): 26S proteasome regulatory subunit T4 [K03064]
PSMC3 (123857165): 26S proteasome regulatory subunit T5 [K03065]
IFNG (123838392): interferon gamma [K04687]
ADRM1 (123851952): 26S proteasome regulatory subunit N13 [K06691]
123845888: proteasome activator subunit 3 (PA28 gamma) [K06698]
PSME3 (123853965): proteasome activator subunit 3 (PA28 gamma) [K06698]
PSME4 (123852020): proteasome activator subunit 4 [K06699]
PSMF1 (123851677): proteasome inhibitor subunit 1 (PI31) [K06700]
SEM1 (123835545): 26 proteasome complex subunit DSS1 [K10881]
123836445: 26 proteasome complex subunit DSS1 [K10881]
PSMB11 (123862142): 20S proteasome subunit beta 11 [K11598; EC 3.4.25.1]
